Vesicle trafficking > post-Golgi trafficking > clathrin coated vesicle (CCV) machinery > clathrin triskelion structure
Magnolia biondii, MapMan bin assignment (PLAZA 5.0)

Identifier: 22.3.1.1
Parent bin: Vesicle trafficking > post-Golgi trafficking > clathrin coated vesicle (CCV) machinery
Child terms with annotated genes: Vesicle trafficking > post-Golgi trafficking > clathrin coated vesicle (CCV) machinery > clathrin triskelion structure > heavy chain (4); Vesicle trafficking > post-Golgi trafficking > clathrin coated vesicle (CCV) machinery > clathrin triskelion structure > light chain (1)

Vesicle trafficking > post-Golgi trafficking > clathrin coated vesicle (CCV) machinery > clathrin triskelion structure > heavy chain (4):
- MBI15_g33261_MAGBIO
- MBI03_g48196_MAGBIO
- MBI03_g05135_MAGBIO
- MBI06_g25995_MAGBIO

Vesicle trafficking > post-Golgi trafficking > clathrin coated vesicle (CCV) machinery > clathrin triskelion structure > light chain (1):
- MBI05_g34491_MAGBIO
